Organism: Thioalkalivibrio nitratireducens DSM 14787. Proteins placed by automatic annotation (unreviewed entries).

Sub-pathway: CoA from (R)-pantothenate
Step 1 of 5: pantothenate kinase (EC 2.7.1.33). Genes: coaX [H] (TVNIR_2067, L0DXJ5)
  (R)-pantothenate + ATP = (R)-4'-phosphopantothenate + ADP + H(+) [RHEA:16373]
Step 3 of 5: phosphopantothenoylcysteine decarboxylase (EC 4.1.1.36); phosphopantothenate--cysteine ligase (CTP) (EC 6.3.2.5). Genes: coaBC [H] (TVNIR_0394, L0DUS0)
  N-[(R)-4-phosphopantothenoyl]-L-cysteine + H(+) = (R)-4'-phosphopantetheine + CO2 [RHEA:16793]
  (R)-4'-phosphopantothenate + L-cysteine + CTP = N-[(R)-4-phosphopantothenoyl]-L-cysteine + CMP + diphosphate + H(+) [RHEA:19397]
Step 4 of 5: pantetheine-phosphate adenylyltransferase (EC 2.7.7.3). Genes: coaD [H] (TVNIR_3774, L0E2D7)
  (R)-4'-phosphopantetheine + ATP + H(+) = 3'-dephospho-CoA + diphosphate [RHEA:19801]
Step 5 of 5: dephospho-CoA kinase (EC 2.7.1.24). Genes: coaE [H] (TVNIR_2591, L0DZ01)
  3'-dephospho-CoA + ATP = ADP + CoA + H(+) [RHEA:18245]

Pathway: coenzyme A biosynthesis (cofactor biosynthesis) in Thioalkalivibrio nitratireducens DSM 14787.
